Organism: Chamaesiphon minutus PCC 6605. Proteins placed by automatic annotation (unreviewed entries).

Sub-pathway: L-serine from 3-phospho-D-glycerate
Step 1 of 3: phosphoglycerate dehydrogenase (EC 1.1.1.95); 2-oxoglutarate reductase (EC 1.1.1.399). Genes: Cha6605_3556 (K9UIA2)
  (2R)-3-phosphoglycerate + NAD(+) = 3-phosphooxypyruvate + NADH + H(+) [RHEA:12641]
  (R)-2-hydroxyglutarate + NAD(+) = 2-oxoglutarate + NADH + H(+) [RHEA:49612]

Pathway: L-serine biosynthesis (amino-acid biosynthesis) in Chamaesiphon minutus PCC 6605.
